A KEGG organism pathway
Organism: Pseudoalteromonas translucida KMM 520 (Prokaryotes > Bacteria > other Gammaproteobacteria > Pseudoalteromonas)
Genes are placed on KEGG's reference pathway by orthology. The organism may not use every step.

Reactions:
- 2,5-Dichloro-carboxymethylenebut-2-en-4-olide => 2,5-Dichloro-4-oxohex-2-enedioate. 2,5-Dichloro-carboxymethylenebut-2-en-4-olide + H2O <=> 2,5-Dichloro-4-oxohex-2-enedioate (R06835, EC 3.1.1.45). Catalysed by carboxymethylenebutenolidase: PTRA_a2645.
- Chloroacetic acid => Glycolate. Chloroacetic acid + H2O <=> Glycolate + Hydrochloric acid (R05287, EC 3.8.1.2). Catalysed by 2-haloacid dehalogenase: PTRA_a2267.
- cis-2-Chloro-4-carboxymethylenebut-2-en-1,4-olide => 2-Chloromaleylacetate. cis-2-Chloro-4-carboxymethylenebut-2-en-1,4-olide + H2O <=> 2-Chloromaleylacetate (R05511, EC 3.1.1.45). Catalysed by carboxymethylenebutenolidase: PTRA_a2645.
- trans-4-Carboxymethylenebut-2-en-4-olide => 2-Maleylacetate. trans-4-Carboxymethylenebut-2-en-4-olide + H2O <=> 2-Maleylacetate (R06838, EC 3.1.1.45). Catalysed by carboxymethylenebutenolidase: PTRA_a2645.
- cis-4-Carboxymethylenebut-2-en-4-olide => 2-Maleylacetate. cis-4-Carboxymethylenebut-2-en-4-olide + H2O <=> 2-Maleylacetate (R03893, EC 3.1.1.45). Catalysed by carboxymethylenebutenolidase: PTRA_a2645.
- Protoanemonin => cis-Acetylacrylate. Protoanemonin + H2O <=> cis-Acetylacrylate (R05510, EC 3.1.1.45). Catalysed by carboxymethylenebutenolidase: PTRA_a2645.
- 4-Chlorocatechol => 5-Chloro-2-hydroxymuconic semialdehyde. 4-Chlorocatechol + Oxygen <=> 5-Chloro-2-hydroxymuconic semialdehyde (R05406, EC 1.13.11.2). Catalysed by catechol 2,3-dioxygenase: PTRA_a1348.
- 2,3,5-Trichlorodienelactone => 2,3,5-Trichloromaleylacetate. 2,3,5-Trichlorodienelactone + H2O <=> 2,3,5-Trichloromaleylacetate (R09136, EC 3.1.1.45). Catalysed by carboxymethylenebutenolidase: PTRA_a2645.

Compounds on the reference map, across all species:
CO2; Succinate; Catechol; Phenol; Glycolate; Hydroquinone; 2-Hydroxymuconate semialdehyde; Benzene; 4-Chlorophenol; 2-Maleylacetate; 4-Chlorocatechol; Pentachlorophenol; 2,4-Dichlorophenol; Benzene-1,2,4-triol; 3,5-Dichlorocatechol; Tetrachlorohydroquinone; 2-Chloro-cis,cis-muconate; 3-Chloro-cis,cis-muconate; 2,4-Dichlorophenoxyacetate; 2,4-Dichloro-cis,cis-muconate; cis-1,2-Dihydrobenzene-1,2-diol; cis-4-Carboxymethylenebut-2-en-4-olide; 2-Chloro-2,5-dihydro-5-oxofuran-2-acetate; cis-2-Chloro-4-carboxymethylenebut-2-en-1,4-olide; trans-2-Chloro-4-carboxymethylenebut-2-en-1,4-olide; 3-Chlorocatechol; 6-Chlorobenzene-1,2,4-triol; 2-Chloromaleylacetate; 1,2,4-Trichlorobenzene; gamma-Pentachlorocyclohexene; 1,3,4,6-Tetrachloro-1,4-cyclohexadiene; 2,4,5-Trichloro-2,5-cyclohexadiene-1-ol; 2,5-Dichloro-2,5-cyclohexadiene-1,4-diol; 2,5-Dichlorohydroquinone; Chlorohydroquinone; 2,5-Dichlorophenol; cis,cis-4-Hydroxymuconic semialdehyde; Chloroacetic acid; beta-1,2,3,4,5,6-Hexachlorocyclohexane; delta-3,4,5,6-Tetrachlorocyclohexene; Chlorobenzene; Lindane; 4-Chlorophenoxyacetate; 5-Chloro-2-hydroxymuconic semialdehyde; Protoanemonin; cis-Acetylacrylate; 1,4-Dichlorobenzene; 3,6-Dichloro-cis-1,2-dihydroxycyclohexa-3,5-diene; 3,6-Dichlorocatechol; 2,5-Dichloro-cis,cis-muconate; 2,6-Dichlorophenol; 2,6-Dichlorohydroquinone; 2,4,6-Trichlorophenol; 2,3,6-Trichlorohydroquinone; 2,4,5-Trichlorophenoxyacetic acid; 2,4,5-Trichlorophenol; 5-Chloro-1,2,4-trihydroxybenzene; 2-Hydroxy-1,4-benzoquinone; 5,6-Dichloro-1,3-cyclohexadiene; 3,4,6-Trichlorocatechol; 3,4,6-Trichloro-cis-1,2-dihydroxycyclohexa-3,5-diene; 2,3,5-Trichloro-cis,cis-muconate; 2,5-Dichloro-carboxymethylenebut-2-en-4-olide; 2,5-Dichloro-4-oxohex-2-enedioate; 2-Chloro-3-oxoadipate; 3-Chloro-cis-1,2-dihydroxycyclohexa-3,5-diene; trans-4-Carboxymethylenebut-2-en-4-olide; 2,4-Dichloroaniline; 4-Chloroaniline; beta-2,3,4,5,6-Pentachlorocyclohexanol; beta-2,3,5,6-Tetrachloro-1,4-cyclohexanediol; 3-Chloro-2-hydroxymuconic semialdehyde; 1,2,3,4-Tetrachlorobenzene; cis-Chlorobenzene dihydrodiol; Tetrachlorocatechol; Tetrachloro-cis,cis-muconate; 2,3,5-Trichlorodienelactone; 2,3,5-Trichloromaleylacetate; 2,4-Dichloro-3-oxoadipate; Chloranil; 2,6-Dichloro-p-benzoquinone; 2,5-Dichloro-p-benzoquinone; 5-Chloro-2-hydroxy-p-benzoquinone

Name of this pathway: Chlorocyclohexane and chlorobenzene degradation - Pseudoalteromonas translucida KMM 520
KEGG pathway ptn00361
Class: Metabolism > Xenobiotics biodegradation and metabolism

Related pathways:
- Citrate cycle (TCA cycle); Benzoate degradation; Glyoxylate and dicarboxylate metabolism
